LPS O-antigen biosynthesis in Candidatus Competibacter denitrificans Run_A_D11

Class: Bacterial outer membrane biogenesis. Proteins placed by automatic annotation (unreviewed entries).

Member: dTDP-4-dehydrorhamnose reductase (EC 1.1.1.133). Genes: BN873_340005 (W6M7R1)
  dTDP-beta-L-rhamnose + NADP(+) = dTDP-4-dehydro-beta-L-rhamnose + NADPH + H(+) [RHEA:21796]
